RIN2
Organism: Homo sapiens
Evidence: text mining, prediction, high-throughput screens or automatic expansion of pathway diagrams; not curated as such by hand
Identifier: Q8WYP3
Protein name: Ras and Rab interactor 2

Text-mined or predicted regulation:
Transcription factors without a cited paper, each regulates transcription of RIN2: CDX2, ESRRA, FOSL2, FOXA2, GATA6, HHEX, HNF1B, IRF1, PROX1, RBPJ, RUNX1, RUNX3, SOX13, STAT3, STAT5A, TP63, TP73 [ReMap, DoRothEA confidence D]; CEBPA, HNF4A, STAT1 [PAZAR, ReMap, DoRothEA confidence B]; CTCF, E2F1, ESR1, FOS, FOXA1, GATA2, GATA3, SOX2, SPI1, TFAP2C [PAZAR, DoRothEA confidence D]; FOXP1 [ARACNe-GTEx, JASPAR, PAZAR, DoRothEA confidence B]; MEF2A [JASPAR, ReMap, DoRothEA confidence C]; MITF [ARACNe-GTEx, PAZAR, DoRothEA confidence D]